Organism: Hallerella succinigenes. Proteins placed by automatic annotation (unreviewed entries).

Other members. Genes: BGX16_2189 (A0A2M9A8X1)

Pathway: UDP-alpha-D-xylose biosynthesis (nucleotide-sugar biosynthesis) in Hallerella succinigenes.
